Pathway: Non-homologous end-joining - Nitrospirillum viridazoti
KEGG pathway nao03450
Organism: Nitrospirillum viridazoti (Prokaryotes > Bacteria > Alphaproteobacteria > Nitrospirillum)
Derived from the reference map by orthology, which does not show that the pathway is active here.
Class: Genetic Information Processing > Replication and repair

Nonhomologous end joining (NHEJ) eliminates DNA double-strand breaks (DSBs) by direct ligation. NHEJ involves binding of the KU heterodimer to double-stranded DNA ends, recruitment of DNA-PKcs (MRX complex in yeast), processing of ends, and recruitment of the DNA ligase IV (LIG4)-XRCC4 complex, which brings about ligation. A recent study shows that bacteria accomplish NHEJ using just two proteins (Ku and DNA ligase), whereas eukaryotes require many factors. NHEJ repairs DSBs at all stages of the cell cycle, bringing about the ligation of two DNA DSBs without the need for sequence homology, and so is error-prone.

Genes:
- Y958_30470: Ku protein [K10979]
- Y958_30485: Ku protein [K10979]
- ligD (Y958_29475): DNA ligase [K01971; EC 6.5.1.1]
- ligD (Y958_30480): DNA ligase [K01971; EC 6.5.1.1]
